Pantothenate and CoA biosynthesis - Acidianus ambivalens
KEGG pathway aamb00770
Organism: Acidianus ambivalens (Prokaryotes > Archaea > Thermoproteota > Acidianus)
Derived from the reference map by orthology, which does not show that the pathway is active here.
Class: Metabolism > Metabolism of cofactors and vitamins

## Coenzyme A biosynthesis, archaea, 2-oxoisovalerate => 4-phosphopantoate => CoA (module M00914, partly present)
1) 3-Methyl-2-oxobutanoic acid => 2-Dehydropantoate. 5,10-Methylenetetrahydrofolate + 3-Methyl-2-oxobutanoic acid + H2O <=> Tetrahydrofolate + 2-Dehydropantoate (R01226, EC 2.1.2.11). Catalysed by 3-methyl-2-oxobutanoate hydroxymethyltransferase: panB (D1866_08515).
2) 2-Dehydropantoate <=> (R)-Pantoate. Reaction R02472. No gene is listed for this step.
3) (R)-Pantoate => (R)-4-Phosphopantoate. ATP + (R)-Pantoate <=> ADP + (R)-4-Phosphopantoate (R09378, EC 2.7.1.169). Catalysed by pantoate kinase: D1866_05940.
4) (R)-4-Phosphopantoate => D-4'-Phosphopantothenate. ATP + (R)-4-Phosphopantoate + beta-Alanine <=> AMP + Diphosphate + D-4'-Phosphopantothenate (R09379, EC 6.3.2.36). Catalysed by 4-phosphopantoate---beta-alanine ligase: D1866_05945.
5) D-4'-Phosphopantothenate => (R)-4'-Phosphopantothenoyl-L-cysteine. CTP + D-4'-Phosphopantothenate + L-Cysteine <=> CMP + Diphosphate + (R)-4'-Phosphopantothenoyl-L-cysteine (R04231, EC 6.3.2.5). Catalysed by phosphopantothenoylcysteine decarboxylase / phosphopantothenate---cysteine ligase: coaBC (D1866_11005).
6) (R)-4'-Phosphopantothenoyl-L-cysteine => Pantetheine 4'-phosphate. (R)-4'-Phosphopantothenoyl-L-cysteine <=> Pantetheine 4'-phosphate + CO2 (R03269, EC 4.1.1.36). Catalysed by phosphopantothenoylcysteine decarboxylase / phosphopantothenate---cysteine ligase: coaBC.
7) Pantetheine 4'-phosphate <=> Dephospho-CoA. Reaction R03035. No gene is listed for this step.
8) Dephospho-CoA => CoA. GTP + Dephospho-CoA <=> GDP + CoA (R12608, EC 2.7.1.237). Catalysed by GTP-dependent dephospho-CoA kinase: D1866_11335.

## Pyrimidine degradation, uracil => beta-alanine, thymine => 3-aminoisobutanoate (module M00046, partly present)
1) Uracil <=> 5,6-Dihydrouracil. 5,6-Dihydrouracil + NAD+ <=> Uracil + NADH + H+ (R00977, EC 1.3.1.1). Catalysed by dihydropyrimidine dehydrogenase (NAD+) subunit PreA: preA (D1866_09810).
2) 5,6-Dihydrouracil => 3-Ureidopropionate. 5,6-Dihydrouracil + H2O <=> 3-Ureidopropionate (R02269, EC 3.5.2.2). Catalysed by dihydropyrimidinase: D1866_09735, D1866_09760, hydA (D1866_09805).
3) 3-Ureidopropionate => beta-Alanine. 3-Ureidopropionate + H2O <=> beta-Alanine + CO2 + Ammonia (R00905, EC 3.5.1.6). Catalysed by beta-ureidopropionase: D1866_09745, D1866_09815.
4) New starting compound: Thymine => (R)-5,6-Dihydrothymine. (R)-5,6-Dihydrothymine + NAD+ <=> Thymine + NADH + H+ (R11026, EC 1.3.1.1). Catalysed by dihydropyrimidine dehydrogenase (NAD+) subunit PreA: preA.
5) (R)-5,6-Dihydrothymine => (R)-3-Ureidoisobutyrate. (R)-5,6-Dihydrothymine + H2O <=> (R)-3-Ureidoisobutyrate (R03055, EC 3.5.2.2). Catalysed by dihydropyrimidinase: D1866_09735, D1866_09760, hydA.
6) (R)-3-Ureidoisobutyrate => (R)-3-Amino-2-methylpropanoate. (R)-3-Ureidoisobutyrate + H2O <=> (R)-3-Amino-2-methylpropanoate + CO2 + Ammonia (R04666, EC 3.5.1.6). Catalysed by beta-ureidopropionase: D1866_09745, D1866_09815.

## Further reactions
- Pyruvate => (S)-2-Acetolactate. (S)-2-Acetolactate + CO2 <=> 2 Pyruvate (R00226, EC 2.2.1.6). Catalysed by acetolactate synthase I/II/III large subunit: D1866_00700, D1866_04120.
- (S)-2-Acetolactate => (R)-2,3-Dihydroxy-3-methylbutanoate. (R)-2,3-Dihydroxy-3-methylbutanoate + NADP+ <=> (S)-2-Acetolactate + NADPH + H+ (R04439, EC 1.1.1.86). Catalysed by ketol-acid reductoisomerase: ilvC (D1866_00710).
- (R)-2,3-Dihydroxy-3-methylbutanoate => 3-Methyl-2-oxobutanoic acid. (R)-2,3-Dihydroxy-3-methylbutanoate <=> 3-Methyl-2-oxobutanoic acid + H2O (R04441, EC 4.2.1.9). Catalysed by dihydroxy-acid dehydratase: ilvD (D1866_06830).
